Organism: Mesorhizobium hawassense. Proteins placed by automatic annotation (unreviewed entries).

Member: preQ1 synthase (EC 1.7.1.13). Genes: queF (DPM33_13850, A0A330HR71)
  7-aminomethyl-7-carbaguanine + 2 NADP(+) = 7-cyano-7-carbaguanine + 2 NADPH + 3 H(+) [RHEA:13409]
Member: tRNA-guanosine(34) preQ1 transglycosylase (EC 2.4.2.29). Genes: tgt (DPM33_16095, A0A330HM14)
  7-aminomethyl-7-carbaguanine + guanosine(34) in tRNA = 7-aminomethyl-7-carbaguanosine(34) in tRNA + guanine [RHEA:24104]
Member: S-adenosylmethionine:tRNA ribosyltransferase-isomerase (EC 2.4.99.17). Genes: queA (DPM33_16105, A0A330HNL2)
  7-aminomethyl-7-carbaguanosine(34) in tRNA + S-adenosyl-L-methionine = epoxyqueuosine(34) in tRNA + adenine + L-methionine + 2 H(+) [RHEA:32155]
Member: epoxyqueuosine reductase (EC 1.17.99.6). Genes: queG (DPM33_14690, A0A330HMY3)
  epoxyqueuosine(34) in tRNA + AH2 = queuosine(34) in tRNA + A + H2O [RHEA:32159]

Pathway: tRNA-queuosine biosynthesis (trna modification) in Mesorhizobium hawassense.
